EMBL GEMs Shewanella baltica OS678, a genome-scale metabolic model of Shewanella baltica OS678: subsystems with one or two reactions
The model file names no subsystems; reactions are grouped by the subsystem or pathway that their identifiers have in BiGG, VMH, KEGG or MetaCyc, so a group may be only a fragment of its pathway.

Fatty Acid Degradation
1. Acyl-CoA dehydrogenase (hexanoyl-CoA), EC 1.3.1.44
   H+ + Trans-Hex-2-enoyl-CoA + NADH -> Hexanoyl-CoA (n-C6:0CoA) + NAD+  (cytosol)
   Genes: fadE
2. Fatty acid  CoA ligase  tetradecanoate
   ATP + CoA + Tetradecanoate (n-C14:0) -> AMP + Diphosphate + Tetradecanoyl-CoA (n-C14:0CoA)  (cytosol)
   Genes: SBAL678_RS37035 or WP_086012277.1

Propanoate metabolism
1. Acetyl-CoA synthase (propionate), EC 6.2.1.17
   ATP + CoA + Propionate (n-C3:0) -> AMP + Propanoyl-CoA + Diphosphate  (cytosol)
   Genes: SBAL678_RS38365
2. (S)-Methylmalonate semialdehyde:NAD+ oxidoreductase (CoA-propanoylating), EC 1.2.1.27
   CoA + NAD+ + (S)-Methylmalonate semialdehyde -> CO2 + NADH + Propanoyl-CoA  (cytosol)
   Genes: SBAL678_RS29410 or SBAL678_RS31140

Pyruvate Met
1. Acylphosphatase (2), EC 3.6.1.7
   Acetyl phosphate + H2O -> Acetate + H+ + Phosphate  (cytosol)
   Genes: SBAL678_RS35940

Thiamine metabolism
1. 4 amino 5 hydroxymethyl 2 methylpyrimidine synthetase
   5-amino-1-(5-phospho-D-ribosyl)imidazole + 2 H+ -> 4-Amino-5-hydroxymethyl-2-methylpyrimidine + Glycolaldehyde + Phosphate  (cytosol)

Glycerolipid metabolism
1. Alcohol dehydrogenase  glycerol  NADP, EC 1.1.1.72
   D-Glyceraldehyde + H+ + NADPH -> Glycerol + NADP+  (cytosol)
   Genes: SBAL678_RS42065
2. D-Glyceraldehyde dehydrogenase, EC 1.2.1.3
   D-Glyceraldehyde + H2O + NAD+ -> (R)-Glycerate + 2 H+ + NADH  (cytosol)
   Genes: SBAL678_RS35300

ARG transport
1. Arginine/ornithine antiporter
   Ornithine [cytosol] + L-Arginine [extracellular space] <-> L-Arginine [cytosol] + Ornithine [extracellular space]
   Genes: SBAL678_RS39740

Glycine, serine and threonine metabolism
1. Betaine-aldehyde dehydrogenase, EC 1.2.1.8
   Betaine aldehyde + H2O + NAD+ -> Glycine betaine + 2 H+ + NADH  (cytosol)
   Genes: betB
2. SER AL, EC 4.3.1.19
   L-Serine -> H+ + Pyruvate + Ammonia  (cytosol)
   Genes: ilvA

Alternate Carbon and Nitrogen source, Amines and Polyamines Metabolism
1. Betaine-aldehyde dehydrogenase, EC 1.2.1.8
   Betaine aldehyde + H2O + NADP+ -> Glycine betaine + 2 H+ + NADPH  (cytosol)
   Genes: betB

Cellulose Metabolism
1. Cellobiose phosphorylase, EC 2.4.1.20
   Phosphate + Cellobiose <-> D-Glucose 1-phosphate + D-Glucose  (cytosol)

Other Amino Acid Metabolism
1. Choline dehydrogenase, EC 1.1.1.1
   Choline + NAD+ -> Betaine aldehyde + H+ + NADH  (cytosol)
   Genes: betA or yiaY or adhE

Putative Transporters
1. Cyanate transport via proton symport
   Cyanate [extracellular space] + H+ [extracellular space] -> Cyanate [cytosol] + H+ [cytosol]
   Genes: SBAL678_RS30610

cyanophycin metabolism
1. Cyanophycinase
   2 H2O + Cyanophycin (multi-Larginyl-poli [L--aspartic acid]) polimer (n+2) -> L-Arginine + L-Aspartate + Cyanophycin (multi-Larginyl-poli [L--aspartic acid]) polimer (n)  (cytosol)
   Genes: SBAL678_RS33600
2. Cyanophycin sinthetase
   L-Arginine + L-Aspartate + 2 ATP + Cyanophycin (multi-Larginyl-poli [L--aspartic acid]) polimer (n) -> 2 ADP + 2 H+ + 2 Phosphate + Cyanophycin (multi-Larginyl-poli [L--aspartic acid]) polimer (n+2)  (cytosol)
   Genes: rimK

Riboflavin metabolism
1. GTP cyclohydrolase II
   GTP + 3 H2O -> Formate + 2 H+ + Diphosphate + 2 5 Diamino 6 hydroxy 4 5 phosphoribosylamino pyrimidine  (cytosol)
   Genes: ribA or ribBA
2. Diaminohydroxyphosphoribosylaminopyrimidine deaminase
   H+ + H2O + 2 5 Diamino 6 hydroxy 4 5 phosphoribosylamino pyrimidine -> 5-Amino-6-(5'-phosphoribosylamino)uracil + Ammonium  (cytosol)
   Genes: WP_086012297.1

Tetrahydrobiopterin
1. 6,7-dihydropteridine reductase, EC 1.5.1.34
   H+ + NADH + 6,7-Dihydrobiopterin -> NAD+ + Tetrahydrobiopterin  (cytosol)
   Genes: nfsB

Valine, leucine and isoleucine degradation
1. 3-hydroxyacyl-CoA dehydratase (3-hydroxyisobutyryl-CoA) (mitochondria), EC 4.2.1.17
   H2O + 2-Methylprop-2-enoyl-CoA -> (S)-3-Hydroxyisobutyryl-CoA  (cytosol)

Wood Ljungadhl Pathway
1. Formate Dehydrogenase(Ferredoxin dependent)
   CO2 + H+ + Ferredoxin (reduced form 4:2) -> Formate + Ferredoxin (oxidized form 4:2)  (cytosol)
   Genes: fdhF or phsA

Iron uptake and metabolism
1. Flavodoxin reductase (NADPH)
   2 Flavodoxin semi oxidized + NADPH -> 2 Flavodoxin reduced + H+ + NADP+  (cytosol)
   Genes: SBAL678_RS42735 and fldA

TCA cycle
1. FRD5, EC 1.3.99.1
   Fumarate + Menaquinol 6 -> Succinate + Menaquinone 6  (cytosol)
   Genes: SBAL678_RS26650 and SBAL678_RS44045 and SBAL678_RS44035
2. Pyruvate dehydrogenase (dihydrolipoamide dehydrogenase) reversible, EC 1.8.1.4
   NAD+ + Dihydrolipoamide -> H+ + NADH + Lipoamide  (cytosol)

Central Metabolism
1. Glycerol-3-phosphate dehydrogenase (FAD), EC 1.1.99.5
   FAD + Glycerol 3-phosphate -> Dihydroxyacetone phosphate + FADH2  (cytosol)
   Genes: SBAL678_RS41715
2. 3-oxoacid CoA-transferase (Succinyl-CoA: acetoacetate), EC 2.8.3.5
   Acetoacetate + Succinyl-CoA -> Acetoacetyl-CoA + Succinate  (cytosol)
   Genes: SBAL678_RS38400 or SBAL678_RS38405 or (SBAL678_RS38400 and SBAL678_RS38405)

Glycolysis
1. GADktpp, EC 1.1.99.3
   FAD [cytosol] + D-Gluconate [periplasm] <-> FADH2 [cytosol] + 2-Dehydro-D-gluconate [periplasm]
   Genes: SBAL678_RS28480 and SBAL678_RS33570

Calvin cycle/Pentose phosphate pathway
1. Glyoxalase I; Ni-dependent, EC 4.4.1.5
   (R)-S-Lactoylglutathione <-> Reduced glutathione + Methylglyoxal  (cytosol)
   Genes: gloA

Glutathione metabolism
1. Glutathione peridoxase, EC 1.11.1.9
   2 Reduced glutathione + Hydrogen peroxide -> Oxidized glutathione + 2 H2O  (cytosol)
   Genes: SBAL678_RS30530 or SBAL678_RS39410
2. Glutathione hydralase (periplasmic), EC 3.4.19, 3.4.19.13
   Reduced glutathione + H2O -> Cys-Gly + L-Glutamate  (cytosol)

Butanoate metabolism
1. HCO3 equilibration reaction, EC 4.2.1.1
   CO2 + H2O <-> H+ + Bicarbonate  (cytosol)
   Genes: can (can also be spontaneous)

Tyrosine metabolism
1. 2-hydroxyhepta-2,4-diene-1,7-dioate isomerase
   2-Hydroxyhepta-2-4-dienedioate <-> 2-Oxohept-3-ene-1,7-dioate  (cytosol)
   Genes: SBAL678_RS30630
2. 2-oxo-hept-3-ene-1,7-dioate hydratase, EC 4.2.1.-
   H2O + 2-Oxohept-3-ene-1,7-dioate -> 2,4-Dihydroxyhept-2-enedioate  (cytosol)

Terpenoid backbone biosynthesis
1. Hydroxymethylglutaryl-CoA lyase, EC 4.1.3.4
   Hydroxymethylglutaryl CoA -> Acetoacetate + Acetyl-CoA  (cytosol)
   Genes: SBAL678_RS38395

Respiratory chain
1. HYDA1
   2 H+ [cytosol] + H2 [extracellular space] + Menaquinone 6 [cytosol] -> 2 H+ [extracellular space] + Menaquinol 6 [cytosol]
   Genes: cybH and hyaB and hyaA and SBAL678_RS33150
2. LDH D1
   D-Lactate + Menaquinone 6 -> Pyruvate + Menaquinol 6  (cytosol)
   Genes: SBAL678_RS30375

Citrate cycle (TCA cycle)
1. Isocitrate dehydrogenase (NAD), EC 1.1.1.41
   Isocitrate + NAD+ <-> 2-Oxoglutarate + CO2 + NADH  (cytosol)
   Genes: SBAL678_RS30460

Starch and sucrose metabolism
1. Alpha glucosidase, EC 3.2.1.20
   H2O + Maltose -> 2 D-Glucose  (cytosol)
   Genes: SBAL678_RS33775 or SBAL678_RS33760

Fructose and mannose metabolism
1. Mannose 1 phosphate guanylyltransferase, EC 2.7.7.13
   GTP + H+ + D-Mannose 1-phosphate -> GDP-D-mannose + Diphosphate  (cytosol)
   Genes: SBAL678_RS39135
2. D sorbitol dehydrogenase  D fructose producing, EC 1.1.1.15
   NAD+ + D-Sorbitol -> D-Fructose + H+ + NADH  (cytosol)

Nucleotide Metabolism
1. 5-Methylcytosine aminohydrolase, EC 3.5.4.1
   H+ + H2O + 5-Methylcytosine <-> Ammonium + Thymine  (cytosol)
   Genes: tadA

Polyprenyl Metabolism
1. 2C-methyl-D-erythritol 2,4 cyclodiphosphate dehydratase
   2-C-methyl-D-erythritol 2,4-cyclodiphosphate + H+ -> 1-hydroxy-2-methyl-2-(E)-butenyl 4-diphosphate + H2O  (cytosol)
   Genes: ispG

Inositol phosphate metabolism
1. Myo Inositol 1 phosphate synthase, EC 5.5.1.4
   D-Glucose 6-phosphate -> 1D-myo-Inositol 1-phosphate  (cytosol)

1 2 Propanediol Catabolism
1. Methylmalonate-semialdehyde dehydrogenase (propanol), EC 1.2.1.87
   CoA + NAD+ + Propanal <-> H+ + NADH + Propanoyl-CoA  (cytosol)
   Genes: SBAL678_RS29410

Inositol Metabolism
1. Methylmalonate-semialdehyde dehydrogenase (malonic semialdehyde), EC 1.2.1.27
   CoA + Malonate semialdehyde + NAD+ -> Acetyl-CoA + CO2 + NADH  (cytosol)
   Genes: SBAL678_RS29410

Other
1. Ammomnium proton dissociation
   H+ + Ammonia <-> Ammonium  (cytosol)
   Genes: none (spontaneous)

Biomass and maintenance functions
1. Nucleoside-triphosphatase (ATP), EC 3.6.4.9
   ATP + H2O -> ADP + H+ + Phosphate  (cytosol)
   Genes: rsgA or WP_006082723.1 or dnaK or hscA
2. ATP maintenance requirement, EC 3.6.1.15, 3.6.1.3, 3.6.1.5
   ATP + H2O -> ADP + H+ + Phosphate  (cytosol)
   Genes: none (spontaneous)

Nitrite metabolism
1. NTRARz
   Nitrate + Reduced thioredoxin -> H2O + Nitrite + Oxidized thioredoxin  (cytosol)
   Genes: SBAL678_RS32400

Gluconeogenesis
1. Pyruvate dehydrogenase (lipoamide), EC 1.2.4.1
   H+ + Pyruvate + Lipoamide -> CO2 + S-Acetyldihydrolipoamide  (cytosol)
   Genes: aceE
2. Pyruvate dehydrogenase (dihydrolipoamide) reversible, EC 2.3.1.12
   CoA + S-Acetyldihydrolipoamide <-> Acetyl-CoA + Dihydrolipoamide  (cytosol)
   Genes: SBAL678_RS34390

Homogentisate Pathway
1. L-Phenylalanine,tetrahydrobiopterin:oxygen oxidoreductase (4-hydroxylating) Phenylalanine, tyrosine and tryptophan biosynthesis EC:1.14.16.1
   O2 + L-Phenylalanine + Tetrahydrobiopterin -> H2O + L-Tyrosine + 6,7-Dihydrobiopterin  (cytosol)
   Genes: phhA

Respiration
1. Polyphosphate kinase
   ATP + Diphosphate -> ADP + Inorganic triphosphate  (cytosol)
   Genes: ppk1
2. Polyphosphate kinase
   ATP + Phosphate -> ADP + Diphosphate  (cytosol)
   Genes: ppk1

Redox Metabolism
1. Peroxidase (multiple substrates), EC 1.11.1.7
   Hydrogen peroxide + Methanol -> Formaldehyde + 2 H2O  (cytosol)
   Genes: katG

Alternate Carbon source
1. Raffinose hydrolase, EC 3.2.1.26
   H2O + Raffinose -> D-Fructose + Melibiose  (periplasm)

Secondary transporters
1. D sorbitol transport in via proton symport
   H+ [extracellular space] + D-Sorbitol [extracellular space] -> H+ [cytosol] + D-Sorbitol [cytosol]
   Genes: SBAL678_RS29560

Oxidoreduction of electron transfer metabolites
1. Succinyl-coA reductase (NADPH), EC 1.2.1.76
   H+ + NADPH + Succinyl-CoA <-> CoA + NADP+ + Succinic semialdehyde  (cytosol)
   Genes: gabD

Aromatic Compound degradation
1. Succinyl:benzoate CoA transferase
   4 H+ + Succinyl-CoA + Benzoate <-> Succinate + Benzoyl-CoA  (cytosol)
   Genes: SBAL678_RS31265
2. Succinyl:4-hydroxybenzoate CoA transferase
   4-Hydroxybenzoate + Succinyl-CoA <-> Succinate + 4 hydroxybenoyl CoA  (cytosol)
   Genes: SBAL678_RS31265

SUCC transport
1. Succinate transport via ABC system
   ATP [cytosol] + H2O [cytosol] + Succinate [extracellular space] -> ADP [cytosol] + H+ [cytosol] + Phosphate [cytosol] + Succinate [cytosol]
   Genes: SBAL678_RS38255

FUM transport
1. Succinate:fumarate antiporter
   Succinate [cytosol] + Fumarate [extracellular space] <-> Fumarate [cytosol] + Succinate [extracellular space]
   Genes: SBAL678_RS24920

Phosphate and sulfur
1. Sulfite reductase  NADPH2, EC 1.8.1.2
   4 H+ + 3 NADPH + Sulfite -> 3 H2O + Hydrogen sulfide + 3 NADP+  (cytosol)
   Genes: cysI or SBAL678_RS30875

Lipopolysaccharide biosynthesis
1. DTDP-4-dehydrorhamnose reductase, EC 1.1.1.133
   DTDP-L-rhamnose + NADP+ <-> DTDP-4-dehydro-6-deoxy-L-mannose + H+ + NADPH  (cytosol)
   Genes: rfbD

Cofactor and Prosthetic Group Metabolism
1. Hydrogen peroxide reductase (thioredoxin), EC 1.11.1.16
   Hydrogen peroxide + Reduced thioredoxin -> 2 H2O + Oxidized thioredoxin  (cytosol)
   Genes: (ahpC and SBAL678_RS45450) or (trxA and bcp) or (SBAL678_RS36685 and bcp) or (SBAL678_RS33170 and bcp)

Tryptophan metabolism
1. Tryptophan transaminase, EC 2.6.1.27
   2-Oxoglutarate + L-Tryptophan <-> L-Glutamate + Indolepyruvate  (cytosol)
   Genes: SBAL678_RS35815 or SBAL678_RS41485

Aminosugar metabolism
1. UDP-N-acetyl-D-glucosamine 2-epimerase (Hydrolysis), EC 5.1.3.7
   H2O + UDP-N-acetyl-D-glucosamine -> N-Acetyl-D-mannosamine + H+ + UDP  (cytosol)
   Genes: neuC

Nucleotides and nucleic acids
1. Uricase, EC 1.7.3.3
   2 H2O + O2 + Urate -> Allantoin + CO2 + Hydrogen peroxide  (cytosol)